MapMan bin: Phytohormone action > ethylene > perception and signal transduction > signal transducer (EIN3/EIL)
Species: Medicago truncatula
Database: MapMan bin assignment (PLAZA 5.0)
Identifier: 11.5.2.8
Parent bin: Phytohormone action > ethylene > perception and signal transduction

Genes assigned to this bin (12):
- Medtr8g091370
- Medtr5g087790
- Medtr1g024420
- Medtr7g095580
- Medtr2g098470
- Medtr3g078770
- Medtr3g010790
- Medtr3g087530
- Medtr3g010785
- Medtr2g098450
- Medtr6g060600
- Medtr6g460640
